Mismatch repair - Cellulomonas wangleii
KEGG pathway cwan03430
Organism: Cellulomonas wangleii (Prokaryotes > Bacteria > Actinomycetota > Cellulomonas)
Projected from a reference pathway through KEGG orthologs, so not all of it need apply to this organism.
Class: Genetic Information Processing > Replication and repair

DNA mismatch repair (MMR) is a highly conserved biological pathway that plays a key role in maintaining genomic stability. MMR corrects DNA mismatches generated during DNA replication, thereby preventing mutations from becoming permanent in dividing cells. MMR also suppresses homologous recombination and was recently shown to play a role in DNA damage signaling. Defects in MMR are associated with genome-wide instability, predisposition to certain types of cancer including HNPCC, resistance to certain chemotherapeutic agents, and abnormalities in meiosis and sterility in mammalian systems. The Escherichia coli MMR pathway has been extensively studied and is well characterized. In E. coli, the mismatch-activated MutS-MutL-ATP complex licenses MutH to incise the nearest unmethylated GATC sequence. UvrD and an exonuclease generate a gap. This gap is filled by pol III and DNA ligase. The GATC sites are then methylated by Dam. Several human MMR proteins have been identified based on their homology to E. coli MMR proteins. These include human homologs of MutS and MutL. Although E. coli MutS and MutL proteins are homodimers, human MutS and MutL homologs are heterodimers. The role of hemimethylated dGATC sites as a signal for strand discrimination is not conserved from E. coli to human. Human MMR is presumed to be nick-directed in vivo, and is thought to discriminate daughter and template strands using a strand-specific nick.

## Genes
- KG103_12450: ATP-dependent DNA helicase UvrD2 [K03657; EC 5.6.2.4]
- pcrA (KG103_12785): DNA helicase PcrA [K03657; EC 5.6.2.4]
- KG103_14490: ATP-dependent helicase [K03657; EC 5.6.2.4]
- KG103_05085: exodeoxyribonuclease VII large subunit [K03601; EC 3.1.11.6]
- KG103_05080: exodeoxyribonuclease VII small subunit [K03602; EC 3.1.11.6]
- KG103_18555: single-stranded DNA-binding protein [K03111]
- dnaE (KG103_08085): DNA polymerase III subunit alpha [K02337; EC 2.7.7.7]
- dnaN (KG103_00010): DNA polymerase III subunit beta [K02338; EC 2.7.7.7]
- holA (KG103_11370): DNA polymerase III subunit delta [K02340; EC 2.7.7.7]
- KG103_03065: DNA polymerase III subunit delta' [K02341; EC 2.7.7.7]
- KG103_10630: DEDD exonuclease domain-containing protein [K02342; EC 2.7.7.7]
- ligA (KG103_05850): NAD-dependent DNA ligase LigA [K01972; EC 6.5.1.2]
